# Vitamin digestion and absorption - Hermetia illucens (black soldier fly)
KEGG pathway his04977
Organism: Hermetia illucens (black soldier fly) (Eukaryotes > Animals > Insects > Diptera)
Genes are placed on KEGG's reference pathway by orthology. The organism may not use every step.
Class: Organismal Systems > Digestive system

## Genes
MRP (119658491): multidrug resistance-associated protein 1 isoform X1 [K05665; EC 7.6.2.3]
119647116: thiamine transporter 1-like [K14610]
119659551: thiamine transporter 1-like [K14610]
119653240: LOW QUALITY PROTEIN: solute carrier family 52, riboflavin transporter, member 3-B [K14620]
119660106: solute carrier family 23 member 2 isoform X1 [K14611]
